Galactose/Galactitol metabolism in Aspergillus oryzae
Subsystem of pAo_NRRL_471 (panAsp-GEM), a genome-scale metabolic model of Aspergillus oryzae. It holds 15 reactions and 24 genes.

reaction | equation | compartment | EC | gene rule | PMID
Phosphoglucomutase | alpha-D-glucose 6-phosphate <-> alpha-D-glucose 1-phosphate | cytoplasm | 5.4.2.2 | cluster_1939 or cluster_3921 or cluster_4723 | -
UDP glucose pyrophosphorylase | alpha-D-glucose 1-phosphate + UTP <-> diphosphate + UDP-glucose | cytoplasm | 2.7.7.9 | cluster_5066 | -
UDP-glucose 4-epimerase | UDP-D-galactose <-> UDP-glucose | cytoplasm | 5.1.3.2 | cluster_11350 or cluster_9311 or cluster_9789 | -
UTP-galactose-1-phosphate uridylyltransferase | alpha-D-galactose 1-phosphate + UDP-glucose <-> alpha-D-glucose 1-phosphate + UDP-D-galactose | cytoplasm | 2.7.7.12 | cluster_11088 | -
UTP-galactose-1-phosphate uridylyltransferase | alpha-D-galactose 1-phosphate + UTP <-> diphosphate + UDP-D-galactose | cytoplasm | 2.7.7.10 | cluster_11088 | -
Alpha-galactosidase | H2O + melibiose -> D-galactose + alpha-D-glucose | cytoplasm | 3.2.1.22 | cluster_1210 or cluster_4117 | -
Aldehyde reductase | D-galactose + NADPH <-> galactitol + NADP(+) | cytoplasm | 1.1.1.21 | cluster_10698 or cluster_11906 or cluster_12786 or cluster_315 | -
Galactokinase | ATP + D-galactose -> ADP + alpha-D-galactose 1-phosphate | cytoplasm | 2.7.1.6 | cluster_7081 | -
Galactose oxidase | D-galactose + oxygen + H2O -> D-galactonate + hydrogen peroxide | cytoplasm | 1.1.3.9 | cluster_3885 or cluster_4504 | -
Beta-fructofuranosidase | H2O + sucrose -> D-fructose + alpha-D-glucose | extracellular | 3.2.1.26 | cluster_3333 | -
Beta-fructofuranosidase | H2O + raffinose -> D-fructose + melibiose | extracellular | 3.2.1.26 | cluster_3333 | -
Alpha-galactosidase | H2O + melibiose -> D-galactose + alpha-D-glucose | extracellular | 3.2.1.22 | cluster_3846 or cluster_4882 or cluster_7171 | -
Tagatose kinase | ATP + tagatose <-> ADP + tagatose 6-phosphate | cytoplasm | 2.7.1.101 | - | -
Phosphofructokinase | ATP + tagatose 6-phosphate <-> ADP + D-tagatofuranose 1,6-bisphosphate | cytoplasm | 2.7.1.11 | cluster_3556 | -
Tagatose-bisphosphate aldolase | D-tagatofuranose 1,6-bisphosphate <-> D-glyceraldehyde 3-phosphate + glycerone phosphate | cytoplasm | 4.1.2.40 | cluster_1039 or cluster_11974 | -

Genes: cluster_10698, cluster_11906, cluster_12786, cluster_315, cluster_7081, cluster_11088, cluster_11350, cluster_9311, cluster_9789, cluster_5066, cluster_1939, cluster_3921, cluster_4723, cluster_1210, cluster_4117, cluster_3846, cluster_4882, cluster_7171, cluster_3333, cluster_3885, cluster_4504, cluster_1039, cluster_11974, cluster_3556